Organism: Jatropha curcas

Inferred computationally, by protein orthology, from the curated rice pathway; names of forms and residue numbers follow that pathway's proteins.

Steps:

1. Glycine hydroxymethyltransferase
L-Ser + THF → 5,10-methylene-THF + Gly + H2O
Location: cytosol
Catalysed by: JcCB0024801.10 [mitochondrial matrix], glycine hydroxymethyltransferase activity (EC 2.1.2.1)
Where:
  L-Ser = L-serine zwitterion
  THF = (6S)-5,6,7,8-tetrahydrofolate(2-)
  5,10-methylene-THF = (6R)-5,10-methylenetetrahydrofolic acid
  Gly = glycine zwitterion
Follows, from another pathway: dihydrofolate reductase
Leads on, in another pathway, to: folylpolyglutamate synthetase; Formate--tetrahydrofolate ligase; a 5,10-methylene-tetrahydrofolate+L-glutamate+ATP->a 5,10-methylene-tetrahydrofolate+phosphate+ADP

Genes (1): JcCB0024801.10

Name of the pathway: Glycine biosynthesis I
Plant Reactome R-JCU-1119311; GO: glycine biosynthetic process (GO:0006545)

Part of: Amino acid biosynthesis